Tetrahydrofolate biosynthesis in Agromyces hippuratus

Class: Cofactor biosynthesis. Proteins placed by automatic annotation (unreviewed entries).

Sub-pathway: 2-amino-4-hydroxy-6-hydroxymethyl-7,8-dihydropteridine diphosphate from 7,8-dihydroneopterin triphosphate
Step 3 of 4: dihydroneopterin aldolase (EC 4.1.2.25). Genes: BJY17_001789 (A0A852WS30)
  7,8-dihydroneopterin = 6-hydroxymethyl-7,8-dihydropterin + glycolaldehyde [RHEA:10540]
Step 4 of 4: 2-amino-4-hydroxy-6-hydroxymethyldihydropteridine diphosphokinase (EC 2.7.6.3). Genes: BJY17_001788 (A0A852X4S8)
  6-hydroxymethyl-7,8-dihydropterin + ATP = (7,8-dihydropterin-6-yl)methyl diphosphate + AMP + H(+) [RHEA:11412]

Sub-pathway: 7,8-dihydrofolate from 2-amino-4-hydroxy-6-hydroxymethyl-7,8-dihydropteridine diphosphate and 4-aminobenzoate
Step 1 of 2: dihydropteroate synthase (EC 2.5.1.15). Genes: BJY17_001790 (A0A852WYN9)
  (7,8-dihydropterin-6-yl)methyl diphosphate + 4-aminobenzoate = 7,8-dihydropteroate + diphosphate [RHEA:19949]

Sub-pathway: 5,6,7,8-tetrahydrofolate from 7,8-dihydrofolate
Step 1 of 1: dihydrofolate reductase (EC 1.5.1.3). Genes: BJY17_000292 (A0A852X069)
  (6S)-5,6,7,8-tetrahydrofolate + NADP(+) = 7,8-dihydrofolate + NADPH + H(+) [RHEA:15009]

Not placed at a step:
Other members. Genes: BJY17_003357 (A0A852X213)
